EMBL GEMs Methylococcus capsulatus str Bath: Membrane Lipid Metabolism
Organism: Methylococcus capsulatus str Bath
34 reactions and 17 genes.
The model file names no subsystems; reactions are grouped by the subsystem or pathway that their identifiers have in BiGG, VMH, KEGG or MetaCyc, so a group may be only a fragment of its pathway.

1. Acetyl-CoA C-acetyltransferase (ACACT1r), EC 2.3.1.9
   2 Acetyl-CoA <=> Acetoacetyl-CoA + CoA  (cytosol)

2. Acetyl-CoA carboxylase (ACCOAC), EC 6.4.1.2
   Acetyl-CoA + ATP + Bicarbonate => ADP + H+ + Malonyl-CoA + Phosphate  (cytosol)
   Genes: WP_010959882.1 or (WP_010960345.1 and WP_010960346.1 and WP_010961057.1 and WP_010961716.1)

3. Malonyl-CoA-ACP transacylase (MCOATA), EC 2.3.1.86
   Acyl carrier protein + Malonyl-CoA <=> CoA + Malonyl-[acyl-carrier protein]  (cytosol)
   Genes: WP_010961247.1 or (WP_010961245.1 and WP_010961247.1)

4. Fatty acid biosynthesis (n-C12:0) (C120SN)
   Acetoacetyl-ACP + 14 H+ + 4 Malonyl-[acyl-carrier protein] + 10 NADPH => 4 Acyl carrier protein + 4 CO2 + Dodecanoyl-ACP (n-C12:0ACP) + 5 H2O + 10 NADP+  (cytosol)
   Genes: (WP_010960546.1 and WP_010961246.1 and WP_010961670.1 and WP_010962074.1) or (WP_010960546.1 and WP_010961246.1 and WP_010961670.1 and WP_017366310.1) or (WP_010960546.1 and WP_010961246.1 and WP_010962073.1 and WP_010962074.1) or (WP_010960546.1 and WP_010961246.1 and WP_010962073.1 and WP_017366310.1)

5. Acetyl-CoA ACP transacylase (ACOATA), EC 2.3.1.86
   Acyl carrier protein + Acetyl-CoA <=> Acetyl-ACP + CoA  (cytosol)
   Genes: WP_010960232.1 or WP_010961248.1 or WP_010962074.1 or (WP_010961245.1 and WP_010961248.1)

6. Beta-ketoacyl-ACP synthase (KAS14), EC 2.3.1.86
   Acetyl-ACP + H+ + Malonyl-[acyl-carrier protein] => Acyl carrier protein + Acetoacetyl-ACP + CO2  (cytosol)
   Genes: WP_010960232.1 or WP_010962074.1 or WP_017366310.1

7. Fatty acid biosynthesis (n-C14:0) (C140SN)
   Acetoacetyl-ACP + 17 H+ + 5 Malonyl-[acyl-carrier protein] + 12 NADPH => 5 Acyl carrier protein + 5 CO2 + 6 H2O + Myristoyl-ACP (n-C14:0ACP) + 12 NADP+  (cytosol)
   Genes: (WP_010960546.1 and WP_010961246.1 and WP_010961670.1 and WP_010962074.1) or (WP_010960546.1 and WP_010961246.1 and WP_010961670.1 and WP_017366310.1) or (WP_010960546.1 and WP_010961246.1 and WP_010962073.1 and WP_010962074.1) or (WP_010960546.1 and WP_010961246.1 and WP_010962073.1 and WP_017366310.1)

8. Fatty acid biosynthesis (n-C14:1) (C141SN)
   Acetoacetyl-ACP + 16 H+ + 5 Malonyl-[acyl-carrier protein] + 11 NADPH => 5 Acyl carrier protein + 5 CO2 + 6 H2O + 11 NADP+ + Cis-tetradec-7-enoyl-[acyl-carrier protein] (n-C14:1)  (cytosol)
   Genes: WP_010960546.1 and WP_010961246.1 and WP_010961670.1 and WP_010962073.1 and WP_010962074.1

9. Fatty acid biosynthesis (n-C16:0) (C160SN)
   Acetoacetyl-ACP + 20 H+ + 6 Malonyl-[acyl-carrier protein] + 14 NADPH => 6 Acyl carrier protein + 6 CO2 + 7 H2O + 14 NADP+ + Palmitoyl-ACP (n-C16:0ACP)  (cytosol)
   Genes: (WP_010960546.1 and WP_010961246.1 and WP_010961670.1 and WP_010962074.1) or (WP_010960546.1 and WP_010961246.1 and WP_010961670.1 and WP_017366310.1) or (WP_010960546.1 and WP_010961246.1 and WP_010962073.1 and WP_010962074.1) or (WP_010960546.1 and WP_010961246.1 and WP_010962073.1 and WP_017366310.1)

10. Fatty acid biosynthesis (n-C16:1) (C161SN)
   Acetoacetyl-ACP + 19 H+ + 6 Malonyl-[acyl-carrier protein] + 13 NADPH => 6 Acyl carrier protein + 6 CO2 + 7 H2O + Cis-hexadec-9-enoyl-[acyl-carrier protein] (n-C16:1) + 13 NADP+  (cytosol)
   Genes: WP_010960546.1 and WP_010961246.1 and WP_010961670.1 and WP_010962073.1 and WP_010962074.1

11. Fatty acid biosynthesis (n-C18:1) (C181SN)
   Acetoacetyl-ACP + 22 H+ + 7 Malonyl-[acyl-carrier protein] + 15 NADPH => 7 Acyl carrier protein + 7 CO2 + 8 H2O + 15 NADP+ + Cis-octadec-11-enoyl-[acyl-carrier protein] (n-C18:1)  (cytosol)
   Genes: WP_010960546.1 and WP_010961246.1 and WP_010961670.1 and WP_010962073.1 and WP_010962074.1 and WP_017366310.1

12. 3-hydroxy-myristoyl-ACP synthesis (KAS16)
   Dodecanoyl-ACP (n-C12:0ACP) + 2 H+ + Malonyl-[acyl-carrier protein] + NADPH => (R)-3-Hydroxytetradecanoyl-[acyl-carrier protein] + Acyl carrier protein + CO2 + NADP+  (cytosol)
   Genes: (WP_010961246.1 and WP_010962074.1) or (WP_010961246.1 and WP_017366310.1)

13. Beta-ketoacyl-ACP synthase (2) (KAS15), EC 2.3.1.180
   Acetyl-CoA + H+ + Malonyl-[acyl-carrier protein] => Acetoacetyl-ACP + CO2 + CoA  (cytosol)
   Genes: WP_010960232.1 or WP_010961248.1

14. Malonyl-ACP decarboxylase (MACPD), EC 4.1.1.87
   H+ + Malonyl-[acyl-carrier protein] => Acetyl-ACP + CO2  (cytosol)
   Genes: WP_010960232.1 or WP_010962074.1

15. Acyl-CoA dehydrogenase (hexadecanoyl-CoA) (ACOAD7f), EC 1.3.99.3
   FAD + Palmitoyl-CoA (n-C16:0CoA) <=> FADH2 + Trans-Hexadec-2-enoyl-CoA  (cytosol)

16. 3-cis-2-trans-enoyl-CoA isomerase (CTECOAI7), EC 5.3.3.8
   Hexadecenoyl-CoA (n-C16:1CoA) <=> Trans-Hexadec-2-enoyl-CoA  (cytosol)
   Genes: WP_010960932.1

17. 3-cis-2-trans-enoyl-CoA isomerase (CTECOAI6), EC 5.3.3.8
   Tetradecenoyl-CoA (n-C14:1CoA) <=> Trans-Tetradec-2-enoyl-CoA  (cytosol)
   Genes: WP_010960932.1

18. 3-hydroxyacyl-CoA dehydratase (3-hydroxytetradecanoyl-CoA) (ECOAH6), EC 4.2.1.74
   (S)-3-Hydroxytetradecanoyl-CoA <=> H2O + Trans-Tetradec-2-enoyl-CoA  (cytosol)

19. 3-cis-2-trans-enoyl-CoA isomerase (CTECOAI8), EC 5.3.3.8
   Octadecenoyl-CoA (n-C18:1CoA) <=> Trans-Octadec-2-enoyl-CoA  (cytosol)
   Genes: WP_010960932.1

20. 3-hydroxyacyl-CoA dehydratase (3-hydroxybutanoyl-CoA) (ECOAH1), EC 4.2.1.55
   (S)-3-Hydroxybutanoyl-CoA <=> Crotonoyl-CoA + H2O  (cytosol)

21. 3-hydroxyacyl-CoA dehydrogenase (acetoacetyl-CoA) (HACD1i), EC 1.1.1.35
   (S)-3-Hydroxybutanoyl-CoA + NAD+ => Acetoacetyl-CoA + H+ + NADH  (cytosol)
   Genes: WP_010960932.1

22. 3-hydroxyacyl-CoA dehydrogenase (3-oxotetradecanoyl-CoA) (HACD6i), EC 1.1.1.35
   (S)-3-Hydroxytetradecanoyl-CoA + NAD+ => 3-Oxotetradecanoyl-CoA + H+ + NADH  (cytosol)
   Genes: WP_010960932.1

23. CDP-Diacylglycerol pyrophostatase (Ecoli) (CDAPPA_EC)
   H2O + 0.02 CDPdiacylglycerol (E coli) => CMP + 2 H+ + 0.02 Phosphatidate (E.coli)  (cytosol)

24. CDP-Diacylglycerol synthetase (Ecoli) (DASYN_EC)
   CTP + H+ + 0.02 Phosphatidate (E.coli) <=> Diphosphate + 0.02 CDPdiacylglycerol (E coli)  (cytosol)
   Genes: WP_010959920.1

25. 3-hydroxyacyl-CoA dehydrogenase (3-oxooctanoyl-CoA) (HACD3), EC 1.1.1.35
   3-Oxooctanoyl-CoA + H+ + NADH <=> (S)-3-Hydroxyoctanoyl-CoA + NAD+  (cytosol)

26. 3-hydroxyacyl-CoA dehydrogenase (3-oxooctanoyl-CoA) (HACD3i), EC 1.1.1.35
   (S)-3-Hydroxyoctanoyl-CoA + NAD+ => 3-Oxooctanoyl-CoA + H+ + NADH  (cytosol)
   Genes: WP_010960932.1

27. 3-hydroxyacyl-CoA dehydrogenase (3-oxodecanoyl-CoA) (HACD4), EC 1.1.1.35
   3-Oxodecanoyl-CoA + H+ + NADH <=> (S)-3-Hydroxydecanoyl-CoA + NAD+  (cytosol)

28. 3-hydroxyacyl-CoA dehydrogenase (3-oxodecanoyl-CoA) (HACD4i), EC 1.1.1.35
   (S)-3-Hydroxydecanoyl-CoA + NAD+ => 3-Oxodecanoyl-CoA + H+ + NADH  (cytosol)
   Genes: WP_010960932.1

29. 3-hydroxyacyl-CoA dehydrogenase (3-oxododecanoyl-CoA) (HACD5), EC 1.1.1.35
   3-Oxododecanoyl-CoA + H+ + NADH <=> (S)-3-Hydroxydodecanoyl-CoA + NAD+  (cytosol)

30. 3-hydroxyacyl-CoA dehydrogenase (3-oxododecanoyl-CoA) (HACD5i), EC 1.1.1.35
   (S)-3-Hydroxydodecanoyl-CoA + NAD+ => 3-Oxododecanoyl-CoA + H+ + NADH  (cytosol)
   Genes: WP_010960932.1

31. 3-hydroxyacyl-CoA dehydrogenase (3-oxohexadecanoyl-CoA) (HACD7), EC 1.1.1.35
   3-Oxohexadecanoyl-CoA + H+ + NADH <=> (S)-3-Hydroxyhexadecanoyl-CoA + NAD+  (cytosol)

32. 3-hydroxyacyl-CoA dehydrogenase (3-oxohexadecanoyl-CoA) (HACD7i), EC 1.1.1.35
   (S)-3-Hydroxyhexadecanoyl-CoA + NAD+ => 3-Oxohexadecanoyl-CoA + H+ + NADH  (cytosol)
   Genes: WP_010960932.1

33. 3-hydroxyacyl-CoA dehydrogenase (3-oxooctadecanoyl-CoA), peroxisomal (HACD8), EC 1.1.1.35
   3-Oxooctadecanoyl-CoA + H+ + NADH <=> (S)-3-Hydroxyoctadecanoyl-CoA + NAD+  (cytosol)

34. 3-hydroxyacyl-CoA dehydrogenase (3-oxooctadecanoyl-CoA) (HACD8i), EC 1.1.1.35
   (S)-3-Hydroxyoctadecanoyl-CoA + NAD+ => 3-Oxooctadecanoyl-CoA + H+ + NADH  (cytosol)
   Genes: WP_010960932.1

Genes: WP_010959882.1, WP_010960345.1, WP_010960346.1, WP_010961057.1, WP_010961716.1, WP_010960232.1, WP_010961248.1, WP_010962074.1, WP_010961245.1, WP_010960546.1, WP_010961246.1, WP_010961670.1, WP_017366310.1, WP_010962073.1, WP_010960932.1, WP_010959920.1, WP_010961247.1